AGORA2 Clostridium clostridioforme 90A6: Heme synthesis
Organism: Clostridium clostridioforme 90A6
5 reactions and 4 genes.

1. Hydroxymethylbilane Synthase, EC 2.5.1.61, 4.3.1.8
   Water + 4 Porphobilinogen -> Hydroxymethylbilane + 4 Ammonium  (cytosol)
   Genes: HMPREF1083_RS00325

2. Uroporphyrinogen-Iii Synthase, EC 4.2.1.75
   Hydroxymethylbilane -> Water + Uroporphyrinogen III  (cytosol)
   Genes: HMPREF1083_RS00320

3. Uroporphyrinogen Decarboxylase (Uroporphyrinogen Iii), EC 4.1.1.37
   4 proton + Uroporphyrinogen III -> 4 Carbon dioxide + Coproporphyrinogen III  (cytosol)
   Genes: WP_002584630.1

4. Coproporphyrinogen Oxidase (O2 Required), EC 1.3.3.3
   Coproporphyrinogen III + 2 proton + O2 -> 2 Carbon dioxide + 2 Water + Protoporphyrinogen IX  (cytosol)
   Genes: HMPREF1083_RS11050

5. uroporphyrinogen decarboxylase (uroporphyrinogen I), EC 4.1.1.37
   UroporphyrinogenI + 4 proton -> 4 Carbon dioxide + Coproporphyrinogen I  (cytosol)
   Genes: WP_002584630.1

Genes: HMPREF1083_RS11050, HMPREF1083_RS00325, HMPREF1083_RS00320, WP_002584630.1